Organism: Solanum lycopersicum
Source: MapMan bin assignment (PLAZA 5.0)

Genes assigned to this bin (2):
- LOC101250277 (chloroplast processing peptidase)
- Solyc04g079550.4

MapMan bin: Protein modification > targeting peptide maturation > plastid > plastidic signal peptidase (PLSP/TPP)
Identifier: 18.11.3.4
Parent bin: Protein modification > targeting peptide maturation > plastid
